Organism: Cetobacterium somerae ATCC BAA-474
Category: Metabolic
Propagated by homology from PW001021

## Summary
Fatty acid oxidation is also known as beta-oxidation. Fatty acids are an important energy source because they are anhydrous and can be reduced. Fatty acids are good sources of energy as they yield more energy than carbohydrates. The fatty acid oxidation pathway degrades fatty acids into acetyl-CoA under anaerobic and aerobic conditions. Enzymes of this pathway can process short and long chain fatty acids. The first step in the pathway is the conversion of acyl-CoA to enoyl-CoA. The pathway continues in a cycle, each turn removing two carbon atoms from the input acyl-CoA to produce acetyl-CoA. Each turn also produces NADH.

## Reactions among these elements
1. Tetradecanoyl-CoA  + Hydrogen Ion + an oxidized electron-transfer flavoprotein  => Reduced electron-transfer flavoprotein + (2E)-Tetradecenoyl-CoA

## Proteins
Acyl carrier protein; acetyl-CoA C-acetyltransferase; 3-hydroxybutyryl-CoA dehydrogenase

## Genes in the diagram
HMPREF0202_02101, HMPREF0202_00064, HMPREF0202_01583, HMPREF0202_02106, HMPREF0202_02102

## Compounds and other labels in the diagram
(2E)-Tetradecenoyl-CoA; 3-Hydroxybutyryl-CoA; 3-Hydroxytetradecanoyl-CoA; 3-Oxotetradecanoyl-CoA; Acetyl-CoA; Adenosine monophosphate; Adenosine triphosphate; an oxidized electron-transfer flavoprotein ; Coenzyme A; Fatty acid; Hydrogen Ion; Lauroyl-CoA; Myristic acid; NAD; NADH; Reduced electron-transfer flavoprotein; Tetradecanoyl-CoA ; Water

Pathway: Fatty Acid Oxidation (Myristate) (PW380563)